Fatty acid beta-oxidation in Rufibacter ruber

Class: Lipid metabolism. Proteins placed by automatic annotation (unreviewed entries).

Member: 3-hydroxyacyl-CoA dehydrogenase (EC 1.1.1.35). Genes: FHS90_002347 (A0A839GLD3)
  a (3S)-3-hydroxyacyl-CoA + NAD(+) = a 3-oxoacyl-CoA + NADH + H(+) [RHEA:22432]
